Cysteine and methionine metabolism - Chaetura pelagica (chimney swift)
KEGG pathway cpea00270
Organism: Chaetura pelagica (chimney swift) (Eukaryotes > Animals > Birds > other Neoaves)
The steps and any description are KEGG's general ones. This genome's genes are matched to them by orthology.
Class: Metabolism > Amino acid metabolism

Cysteine and methionine are sulfur-containing amino acids. Cysteine is synthesized from serine through different pathways in different organism groups. In bacteria and plants, cysteine is converted from serine (via acetylserine) by transfer of hydrogen sulfide. In animals, methionine-derived homocysteine is used as sulfur source and its condensation product with serine (cystathionine) is converted to cysteine. Cysteine is metabolized to pyruvate in multiple routes. Methionine is an essential amino acid, which animals cannot synthesize. In bacteria and plants, methionine is synthesized from aspartate. S-Adenosylmethionine (SAM), synthesized from methionine and ATP, is a methyl group donor in many important transfer reactions including DNA methylation for regulation of gene expression. SAM may also be used to regenerate methionine in the methionine salvage pathway.

Methionine degradation (module M00035, complete in this genome):
(1) L-Methionine => S-Adenosyl-L-methionine. Orthophosphate + Diphosphate + S-Adenosyl-L-methionine <=> ATP + L-Methionine + H2O (R00177, EC 2.5.1.6). Catalysed by S-adenosylmethionine synthetase: MAT1A (104389159), MAT2B (104392621), 104393136, MAT2A (104394001).
(2) S-Adenosyl-L-methionine => S-Adenosyl-L-homocysteine. S-Adenosyl-L-methionine + DNA cytosine <=> S-Adenosyl-L-homocysteine + 5-Methylcytosine in DNA (R04858, EC 2.1.1.37). Catalysed by DNA (cytosine-5)-methyltransferase 3: DNMT3A (104392766); DNA (cytosine-5)-methyltransferase 3B: DNMT3B (104385522).
(3) S-Adenosyl-L-homocysteine => L-Homocysteine. S-Adenosyl-L-homocysteine + H2O <=> Adenosine + L-Homocysteine (R00192, EC 3.13.2.1). Catalysed by adenosylhomocysteinase: AHCYL2 (104387595), AHCY (104390265), AHCYL1 (104395699).
(4) L-Serine + L-Homocysteine => L-Cystathionine. L-Serine + L-Homocysteine <=> L-Cystathionine + H2O (R01290, EC 4.2.1.22). Catalysed by cystathionine beta-synthase: 104389022, 104389232.

Methionine salvage pathway (module M00034, partly present):
(1) L-Methionine => S-Adenosyl-L-methionine. Reaction R00177 (MAT1A, MAT2B, 104393136, MAT2A), as in step 1 of module M00035.
(2) S-Adenosyl-L-methionine => S-Adenosylmethioninamine. S-Adenosyl-L-methionine + H+ <=> S-Adenosylmethioninamine + CO2 (R00178, EC 4.1.1.50). Catalysed by S-adenosylmethionine decarboxylase: AMD1 (104398289).
(3) S-Adenosylmethioninamine => 5'-Methylthioadenosine. S-Adenosylmethioninamine + Putrescine <=> 5'-Methylthioadenosine + Spermidine (R01920, EC 2.5.1.16). Catalysed by spermidine synthase: SRM (104395537).
(4) 5'-Methylthioadenosine => 5-Methylthio-D-ribose. Reaction R01401. No gene is listed for this step.
(5) 5-Methylthio-D-ribose => S-Methyl-5-thio-D-ribose 1-phosphate. Reaction R04143. No gene is listed for this step.
Alternative to steps 4-5: 5'-Methylthioadenosine => S-Methyl-5-thio-D-ribose 1-phosphate. 5'-Methylthioadenosine + Orthophosphate <=> Adenine + S-Methyl-5-thio-D-ribose 1-phosphate (R01402, EC 2.4.2.28). Catalysed by 5'-methylthioadenosine phosphorylase: MTAP (104385904); purine-nucleoside/S-methyl-5'-thioadenosine phosphorylase / adenosine deaminase: LACC1 (104391531).
(6) S-Methyl-5-thio-D-ribose 1-phosphate => S-Methyl-5-thio-D-ribulose 1-phosphate. Reaction R04420. No gene is listed for this step.
(7) S-Methyl-5-thio-D-ribulose 1-phosphate => 2,3-Diketo-5-methylthiopentyl-1-phosphate. S-Methyl-5-thio-D-ribulose 1-phosphate <=> 2,3-Diketo-5-methylthiopentyl-1-phosphate + H2O (R07392, EC 4.2.1.109). Catalysed by methylthioribulose-1-phosphate dehydratase: APIP (104388412).
(8) 2,3-Diketo-5-methylthiopentyl-1-phosphate => 2-Hydroxy-3-keto-5-methylthiopentenyl-1-phosphate. Reaction R07393. No gene is listed for this step.
(9) 2-Hydroxy-3-keto-5-methylthiopentenyl-1-phosphate => 1,2-Dihydroxy-5-(methylthio)pent-1-en-3-one. Reaction R07394. No gene is listed for this step.
Alternative to steps 8-9: 2,3-Diketo-5-methylthiopentyl-1-phosphate => 1,2-Dihydroxy-5-(methylthio)pent-1-en-3-one. 2,3-Diketo-5-methylthiopentyl-1-phosphate + H2O <=> 1,2-Dihydroxy-5-(methylthio)pent-1-en-3-one + Orthophosphate (R07395, EC 3.1.3.77). Catalysed by enolase-phosphatase E1: ENOPH1 (104385271).
(10) 1,2-Dihydroxy-5-(methylthio)pent-1-en-3-one => 4-Methylthio-2-oxobutanoic acid. 1,2-Dihydroxy-5-(methylthio)pent-1-en-3-one + Oxygen <=> 4-Methylthio-2-oxobutanoic acid + Formate (R07364, EC 1.13.11.54). Catalysed by 1,2-dihydroxy-3-keto-5-methylthiopentene dioxygenase: ADI1 (104390150).
(11) 4-Methylthio-2-oxobutanoic acid => L-Methionine. 4-Methylthio-2-oxobutanoic acid + L-Glutamate <=> L-Methionine + 2-Oxoglutarate (R07396, EC 2.6.1.5). Catalysed by tyrosine aminotransferase: TAT (104385218).

Further reactions:
L-Cystathionine => L-Homocysteine. L-Cystathionine + H2O <=> L-Homocysteine + Ammonia + Pyruvate (R01286, EC 4.4.1.13). Catalysed by kynurenine---oxoglutarate transaminase / cysteine-S-conjugate beta-lyase / glutamine---phenylpyruvate transaminase: KYAT1 (104389856), KYAT3 (104396739).
L-Homocysteine => L-Methionine. 5-Methyltetrahydrofolate + L-Homocysteine <=> Tetrahydrofolate + L-Methionine (R00946, EC 2.1.1.13). Catalysed by 5-methyltetrahydrofolate--homocysteine methyltransferase: MTR (104388697).
L-Cystathionine <=> L-Cysteine. L-Cystathionine + H2O <=> L-Cysteine + Ammonia + 2-Oxobutanoate (R01001, EC 4.4.1.1). Catalysed by cystathionine gamma-lyase: CTH (104386051).
4-Methylthio-2-oxobutanoic acid => L-Methionine. L-Methionine + H2O + Oxygen <=> 4-Methylthio-2-oxobutanoic acid + Ammonia + Hydrogen peroxide (R00648, EC 1.4.3.2). Catalysed by L-amino-acid oxidase: IL4I1 (104392281).
S-Adenosyl-L-methionine => S-Adenosyl-L-homocysteine. S-Adenosyl-L-methionine + Glycine <=> S-Adenosyl-L-homocysteine + Sarcosine (R00367, EC 2.1.1.20). Catalysed by glycine N-methyltransferase: GNMT (104395327).
S-Adenosylmethioninamine => 5'-Methylthioadenosine. S-Adenosylmethioninamine + Spermidine <=> 5'-Methylthioadenosine + Spermine (R02869, EC 2.5.1.22). Catalysed by spermine synthase: SMS (104388343).
1,2-Dihydroxy-5-(methylthio)pent-1-en-3-one => 3-(Methylthio)propanoate. 1,2-Dihydroxy-5-(methylthio)pent-1-en-3-one + Oxygen <=> 3-(Methylthio)propanoate + Formate + CO (R07363, EC 1.13.11.53). Catalysed by 1,2-dihydroxy-3-keto-5-methylthiopentene dioxygenase: ADI1.
L-Homocysteine => L-Methionine. Betaine + L-Homocysteine <=> N,N-Dimethylglycine + L-Methionine (R02821, EC 2.1.1.5). Catalysed by betaine-homocysteine S-methyltransferase: 104395693.
2-Oxobutanoate <=> (S)-2-Aminobutanoate. (S)-2-Aminobutanoate + 2-Oxoglutarate <=> 2-Oxobutanoate + L-Glutamate (R10991, EC 2.6.1.42). Catalysed by branched-chain amino acid aminotransferase: BCAT1 (104393507).
(S)-2-Aminobutanoate => gamma-L-Glutamyl-L-2-aminobutyrate. ATP + L-Glutamate + (S)-2-Aminobutanoate <=> ADP + Orthophosphate + gamma-L-Glutamyl-L-2-aminobutyrate (R10993, EC 6.3.2.2). Catalysed by glutamate---cysteine ligase catalytic subunit: GCLC (104390095); glutamate---cysteine ligase regulatory subunit: GCLM (104396865).
gamma-L-Glutamyl-L-2-aminobutyrate => Ophthalmate. ATP + gamma-L-Glutamyl-L-2-aminobutyrate + Glycine <=> ADP + Orthophosphate + Ophthalmate (R10994, EC 6.3.2.3). Catalysed by glutathione synthase: GSS (104389403).
2-Oxobutanoate <=> (S)-2-Aminobutanoate. L-Alanine + 2-Oxobutanoate <=> Pyruvate + (S)-2-Aminobutanoate (R10992, EC 2.6.1.44). Catalysed by alanine-glyoxylate transaminase / (R)-3-amino-2-methylpropionate-pyruvate transaminase: AGXT2 (104398626).
L-Cysteine <=> Pyruvate. L-Cysteine + H2O <=> Hydrogen sulfide + Pyruvate + Ammonia (R00782, EC 4.4.1.1, 4.4.1.13). Catalysed by kynurenine---oxoglutarate transaminase / cysteine-S-conjugate beta-lyase / glutamine---phenylpyruvate transaminase: KYAT1, KYAT3; cystathionine gamma-lyase: CTH.
L-Cysteine => 3-Sulfino-L-alanine. L-Cysteine + Oxygen <=> 3-Sulfino-L-alanine (R00893, EC 1.13.11.20). Catalysed by cysteine dioxygenase: CDO1 (104392920).
3-Sulfino-L-alanine => 3-Sulfinylpyruvate. 3-Sulfino-L-alanine + 2-Oxoglutarate <=> 3-Sulfinylpyruvate + L-Glutamate (R02619, EC 2.6.1.1). Catalysed by aspartate aminotransferase, cytoplasmic: GOT1 (104390924); aspartate aminotransferase, mitochondrial: GOT2 (104392300).
Mercaptopyruvate => 3-Mercaptolactate. 3-Mercaptolactate + NAD+ <=> Mercaptopyruvate + NADH + H+ (R03104, EC 1.1.1.27). Catalysed by L-lactate dehydrogenase: 104386736.
Mercaptopyruvate => Pyruvate. Mercaptopyruvate + Thioredoxin <=> Hydrogen sulfide + Pyruvate + Thioredoxin disulfide (R03105, EC 2.8.1.2). Catalysed by thiosulfate/3-mercaptopyruvate sulfurtransferase: MPST (104395982).
L-Cysteine <=> Mercaptopyruvate. L-Cysteine + 2-Oxoglutarate <=> Mercaptopyruvate + Glutamate (R00896, EC 2.6.1.1). Catalysed by aspartate aminotransferase, cytoplasmic: GOT1; aspartate aminotransferase, mitochondrial: GOT2.
L-Cysteate <=> 3-Sulfopyruvate. L-Cysteate + 2-Oxoglutarate <=> 3-Sulfopyruvate + L-Glutamate (R02433, EC 2.6.1.1). Catalysed by aspartate aminotransferase, cytoplasmic: GOT1; aspartate aminotransferase, mitochondrial: GOT2.
L-Cystine => Thiocysteine. L-Cystine + H2O <=> Pyruvate + Ammonia + Thiocysteine (R02408, EC 4.4.1.1, 4.4.1.13). Catalysed by kynurenine---oxoglutarate transaminase / cysteine-S-conjugate beta-lyase / glutamine---phenylpyruvate transaminase: KYAT1, KYAT3; cystathionine gamma-lyase: CTH.
O-Phospho-L-serine <=> 3-Phosphonooxypyruvate. O-Phospho-L-serine + 2-Oxoglutarate <=> 3-Phosphonooxypyruvate + L-Glutamate (R04173, EC 2.6.1.52). Catalysed by phosphoserine aminotransferase: PSAT1 (104395234).
3-Phosphonooxypyruvate <=> 3-Phospho-D-glycerate. 3-Phospho-D-glycerate + NAD+ <=> 3-Phosphonooxypyruvate + NADH + H+ (R01513, EC 1.1.1.95). Catalysed by D-3-phosphoglycerate dehydrogenase / 2-oxoglutarate reductase: PHGDH (104390718).
(2R)-3-Sulfolactate <=> 3-Sulfopyruvate. (2R)-3-Sulfolactate + NAD+ <=> 3-Sulfopyruvate + NADH + H+ (R07136, EC 1.1.1.37). Catalysed by malate dehydrogenase: MDH1 (104385062); malate dehydrogenase: MDH2 (104396224).

Compounds on the reference map, across all species:
S-Adenosyl-L-methionine; S-Adenosyl-L-homocysteine; Pyruvate; L-Alanine; L-Aspartate; Glutathione; Sulfate; L-Serine; L-Methionine; Sulfite; L-Cysteine; 2-Oxobutanoate; L-Homocysteine; 5'-Methylthioadenosine; 3-Phospho-D-glycerate; L-Homoserine; Hydrogen sulfide; Methanethiol; L-Aspartate 4-semialdehyde; L-Cystine; L-Cysteate; 3-Sulfino-L-alanine; D-Cysteine; Mercaptopyruvate; O-Acetyl-L-serine; O-Phospho-L-serine; O-Acetyl-L-homoserine; O-Phospho-L-homoserine; O-Succinyl-L-homoserine; S-Adenosylmethioninamine; 4-Methylthio-2-oxobutanoic acid; 1-Aminocyclopropane-1-carboxylate; L-Homocystine; Thiocysteine; Dehydroalanine; L-Cystathionine; (S)-2-Aminobutanoate; L-Methionine S-oxide; 4-Phospho-L-aspartate; 5-Methylthio-D-ribose; N-Formylmethionine; 3-Phosphonooxypyruvate; S-Inosyl-L-homocysteine; S-Ribosyl-L-homocysteine; S-Methyl-5-thio-D-ribose 1-phosphate; S-Methyl-5-thio-D-ribulose 1-phosphate; Nicotianamine; Aminoacyl-L-methionine; S-Glutathionyl-L-cysteine; 3-Sulfinylpyruvate; 3-Sulfopyruvate; 3-Mercaptolactate; S-Sulfo-L-cysteine; Ethylene; 3-(Methylthio)propanoate; Sulfur dioxide; 1-Deoxy-D-xylulose 5-phosphate; HSO3-; (S)-3-Sulfolactate; (2R)-3-Sulfolactate; 1,2-Dihydroxy-5-(methylthio)pent-1-en-3-one; 2,3-Diketo-5-methylthiopentyl-1-phosphate; 2-Hydroxy-3-keto-5-methylthiopentenyl-1-phosphate; N-Acyl-L-homoserine lactone; 5'-S-Methyl-5'-thioinosine; gamma-L-Glutamyl-L-2-aminobutyrate; Ophthalmate; S-Methyl-1-thio-D-xylulose 5-phosphate

Modules complete in this genome:
Methionine degradation (M00035)
Cysteine biosynthesis, homocysteine + serine => cysteine (M00338)

Related pathways:
Glycolysis / Gluconeogenesis; Alanine, aspartate and glutamate metabolism; Glycine, serine and threonine metabolism; Valine, leucine and isoleucine biosynthesis; Taurine and hypotaurine metabolism; Glutathione metabolism; Pyruvate metabolism; Propanoate metabolism; Pantothenate and CoA biosynthesis; Terpenoid backbone biosynthesis; Sulfur metabolism
